Multi-process regulation > RAM (Regulation of Ace2 and Morphogenesis) signalling
Cenchrus purpureus, MapMan bin assignment (PLAZA 5.0)

Identifier: 27.12
Parent bin: Multi-process regulation
Child terms with annotated genes: Multi-process regulation > RAM (Regulation of Ace2 and Morphogenesis) signalling > protein kinase component (NDR) (10); Multi-process regulation > RAM (Regulation of Ace2 and Morphogenesis) signalling > NDR-activator component (MOB1/2) (12); Multi-process regulation > RAM (Regulation of Ace2 and Morphogenesis) signalling > protein kinase component (SIK1) (2); Multi-process regulation > RAM (Regulation of Ace2 and Morphogenesis) signalling > scaffold component (MO25) (15); Multi-process regulation > RAM (Regulation of Ace2 and Morphogenesis) signalling > scaffold component (FRY) (1)

Multi-process regulation > RAM (Regulation of Ace2 and Morphogenesis) signalling > protein kinase component (NDR) (10):
GWHGAORA018303, GWHGAORA065350, GWHGAORA041019, GWHGAORA003546, GWHGAORA038514, GWHGAORA014545, GWHGAORA039159, GWHGAORA052295, GWHGAORA033930, GWHGAORA034723

Multi-process regulation > RAM (Regulation of Ace2 and Morphogenesis) signalling > NDR-activator component (MOB1/2) (12):
- GWHGAORA014845
- GWHGAORA056295
- GWHGAORA056297
- GWHGAORA016346
- GWHGAORA056296
- GWHGAORA035937
- GWHGAORA027874
- GWHGAORA013030
- GWHGAORA027873
- GWHGAORA013008
- GWHGAORA017900
- GWHGAORA052539

Multi-process regulation > RAM (Regulation of Ace2 and Morphogenesis) signalling > protein kinase component (SIK1) (2):
GWHGAORA048795, GWHGAORA019669

Multi-process regulation > RAM (Regulation of Ace2 and Morphogenesis) signalling > scaffold component (MO25) (15):
GWHGAORA049358 GWHGAORA056046 GWHGAORA002564 GWHGAORA049382 GWHGAORA026389 GWHGAORA026401 GWHGAORA048998 GWHGAORA027607 GWHGAORA049793 GWHGAORA048772 GWHGAORA037508 GWHGAORA006459 GWHGAORA006079 GWHGAORA054693 GWHGAORA056032

Multi-process regulation > RAM (Regulation of Ace2 and Morphogenesis) signalling > scaffold component (FRY) (1):
GWHGAORA061324
